# protein > synthesis > initiation;amino acid metabolism > misc;amino acid metabolism > synthesis > aspartate family

Organism: Chlamydomonas reinhardtii
Source: MapMan bin assignment (MapMan 3, JGI v5.5)

protein > synthesis > initiation;amino acid metabolism > misc;amino acid metabolism > synthesis > aspartate family > methionine (1):
CHLRE_16g673550v5

Parent bin: protein > synthesis > initiation;amino acid metabolism > misc;amino acid metabolism > synthesis
Child terms with annotated genes: protein > synthesis > initiation;amino acid metabolism > misc;amino acid metabolism > synthesis > aspartate family > methionine (1)
